Organism: Thermocatellispora tengchongensis. Proteins placed by automatic annotation (unreviewed entries).

Sub-pathway: UDP-alpha-D-glucuronate from UDP-alpha-D-glucose
Step 1 of 1: UDP-glucose 6-dehydrogenase (EC 1.1.1.22). Genes: HNP84_004489 (A0A840PFE0)
  UDP-alpha-D-glucose + 2 NAD(+) + H2O = UDP-alpha-D-glucuronate + 2 NADH + 3 H(+) [RHEA:23596]

Pathway: UDP-alpha-D-glucuronate biosynthesis (nucleotide-sugar biosynthesis) in Thermocatellispora tengchongensis.
